Organism: Mus musculus (translated from human by orthology)

Regulation collected from pathway and interaction resources:
- Signalling regulators without a cited paper, each activates [this gene product]: Aaas, Nup153, Nup155, Nup188, Nup205, Nup210, Nup214, Nup35, Nup42, Nup43, Nup50, Nup85, Nup88, Nup93, Nup98, Pom121, Rae1, Seh1l, Tpr [Wang]
- Satb2 (DNA-binding protein SATB2) induces transcription of [this gene product] [ExTRI, Pavlidis2021, SIGNOR, TRRUST, DoRothEA confidence D; PMID 23925499]
- Binding partners, no direction known: Eif4a3 [HINT, IntAct, SPIKE; PMID 15361857, 16209946, 16601204, 19410547, 19478851, 20479275, 22961380, 23084401, 17145710]; Eif6 [HPRD, SPIKE; PMID 16169070]; Magoh [HINT, IntAct, Wang; PMID 16209946, 16601204, 19410547, 19478851, 20479275, 22961380]; Magohb [HINT, IntAct, Wang; PMID 16209946, 16601204, 19410547, 19478851, 20479275, 22961380]; Mcrs1 [HPRD, SPIKE; PMID 15231747]; Nxf1 [HINT, Wang; PMID 11546873, 11546874]; Rbm8a [HINT, HPRD, IntAct, SPIKE, Wang; PMID 11546873, 11546874, 12718880, 16209946, 16452507, 16601204, 20479275, 22961380, 23084401]; Rnps1 [HINT, Wang; PMID 11546874, 16209946, 16601204]; Ttc19 [HPRD, SPIKE; PMID 15231747, 16713569]; Upf2 [DIP, HINT, HPRD, IntAct, Lit-BM-17, SPIKE; PMID 18066079, 19503078, 20479275, 22522823, 11163187, 12718880, 15004547, 16452507, 16601204, 26496610, 35640974, 15231747, 12417715, 14527413]

Target: Upf3b
Identifier: Q3ULL6